Organism: Roseburia hominis A2-183. Proteins placed by automatic annotation (unreviewed entries).

Sub-pathway: isopentenyl diphosphate from 1-deoxy-D-xylulose 5-phosphate
Step 1 of 6: 1-deoxy-D-xylulose-5-phosphate reductoisomerase (EC 1.1.1.267). Genes: dxr (RHOM_07185, G2T3I1)
  2-C-methyl-D-erythritol 4-phosphate + NADP(+) = 1-deoxy-D-xylulose 5-phosphate + NADPH + H(+) [RHEA:13717]
Step 2 of 6: 2-C-methyl-D-erythritol 4-phosphate cytidylyltransferase (EC 2.7.7.60). Genes: ispD (RHOM_02900, G2T058)
  2-C-methyl-D-erythritol 4-phosphate + CTP + H(+) = 4-CDP-2-C-methyl-D-erythritol + diphosphate [RHEA:13429]
Step 3 of 6: 4-(cytidine 5'-diphospho)-2-C-methyl-D-erythritol kinase (EC 2.7.1.148). Genes: ipk (RHOM_11795, G2T422)
  4-CDP-2-C-methyl-D-erythritol + ATP = 4-CDP-2-C-methyl-D-erythritol 2-phosphate + ADP + H(+) [RHEA:18437]
Step 4 of 6: 2-C-methyl-D-erythritol 2,4-cyclodiphosphate synthase (EC 4.6.1.12). Genes: ispF (RHOM_11215, G2SXJ5)
  4-CDP-2-C-methyl-D-erythritol 2-phosphate = 2-C-methyl-D-erythritol 2,4-cyclic diphosphate + CMP [RHEA:23864]
Step 5 of 6: (E)-4-hydroxy-3-methylbut-2-enyl-diphosphate synthase (flavodoxin) (EC 1.17.7.3). Genes: ispG (RHOM_07195, G2T3I3)
  (2E)-4-hydroxy-3-methylbut-2-enyl diphosphate + oxidized [flavodoxin] + H2O + 2 H(+) = 2-C-methyl-D-erythritol 2,4-cyclic diphosphate + reduced [flavodoxin] [RHEA:43604]
Step 6 of 6: 4-hydroxy-3-methylbut-2-enyl diphosphate reductase (EC 1.17.7.4). Genes: ispH (RHOM_08380, G2T313)
  isopentenyl diphosphate + 2 oxidized [2Fe-2S]-[ferredoxin] + H2O = (2E)-4-hydroxy-3-methylbut-2-enyl diphosphate + 2 reduced [2Fe-2S]-[ferredoxin] + 2 H(+) [RHEA:24488]
  dimethylallyl diphosphate + 2 oxidized [2Fe-2S]-[ferredoxin] + H2O = (2E)-4-hydroxy-3-methylbut-2-enyl diphosphate + 2 reduced [2Fe-2S]-[ferredoxin] + 2 H(+) [RHEA:24825]

Pathway: isopentenyl diphosphate biosynthesis via DXP pathway (isoprenoid biosynthesis) in Roseburia hominis A2-183.
